A KEGG organism pathway
Organism: Ensifer aridi (Prokaryotes > Bacteria > Alphaproteobacteria > Ensifer)
Genes are placed on KEGG's reference pathway by orthology. The organism may not use every step.
Only part of this genome's gene assignments is listed here.

## Reaction sequence 1 (genes listed for only part of it)
1. Betaine => N,N-Dimethylglycine. Reaction R13016.
2. N,N-Dimethylglycine => Sarcosine. Reaction R01564 or R01565 or R13028.
3. Sarcosine => Glycine. Sarcosine + H2O + Oxygen <=> Glycine + Formaldehyde + Hydrogen peroxide (R00610, EC 1.5.3.1). Catalysed by sarcosine oxidase, subunit gamma: soxG (ACEP9W_16600). Alternatively: Sarcosine + Tetrahydrofolate + Oxygen <=> Glycine + 5,10-Methylenetetrahydrofolate + Hydrogen peroxide (R12967, EC 1.5.3.24). Catalysed by sarcosine oxidase, subunit gamma: soxG.
4. Glycine <=> L-Serine. 5,10-Methylenetetrahydrofolate + Glycine + H2O <=> Tetrahydrofolate + L-Serine (R00945, EC 2.1.2.1). Catalysed by glycine hydroxymethyltransferase: glyA (ACEP9W_07920).
5. L-Serine => Pyruvate. L-Serine <=> Pyruvate + Ammonia (R00220, EC 4.3.1.17). Catalysed by L-serine dehydratase: ACEP9W_06830.

## Reaction sequence 2
1. Choline => Betaine aldehyde. Choline + Acceptor <=> Betaine aldehyde + Reduced acceptor (R01025, EC 1.1.99.1). Catalysed by choline dehydrogenase: betA (ACEP9W_09225).
2. Betaine aldehyde => Betaine. Betaine aldehyde + NAD+ + H2O <=> Betaine + NADH + 2 H+ (R02565, EC 1.2.1.8). Catalysed by betaine-aldehyde dehydrogenase: betB (ACEP9W_09220). Alternatively: Betaine aldehyde + NADP+ + H2O <=> Betaine + NADPH + 2 H+ (R02566, EC 1.2.1.8). Catalysed by betaine-aldehyde dehydrogenase: betB.

## Reaction sequence 3
1. Glycine + Lipoylprotein <=> [Protein]-S8-aminomethyldihydrolipoyllysine + CO2 (R03425, EC 1.4.4.2). Catalysed by glycine cleavage system P protein (glycine dehydrogenase): gcvP (ACEP9W_04905).
2. [Protein]-S8-aminomethyldihydrolipoyllysine + Tetrahydrofolate <=> Dihydrolipoylprotein + 5,10-Methylenetetrahydrofolate + Ammonia (R04125, EC 2.1.2.10). Catalysed by glycine cleavage system T protein (aminomethyltransferase): gcvT (ACEP9W_04915).
3. Dihydrolipoylprotein => Lipoylprotein. Dihydrolipoylprotein + NAD+ <=> Lipoylprotein + NADH + H+ (R03815, EC 1.8.1.4). Catalysed by dihydrolipoyl dehydrogenase: lpdA (ACEP9W_06590), lpdA (ACEP9W_15405), lpdA (ACEP9W_16165).
4. From the substrate of step 2: Glycine + Tetrahydrofolate => Ammonia + 5,10-Methylenetetrahydrofolate. Glycine + Tetrahydrofolate + NAD+ <=> 5,10-Methylenetetrahydrofolate + Ammonia + CO2 + NADH + H+ (R01221, EC 1.4.1.27). Catalysed by glycine cleavage system P protein (glycine dehydrogenase): gcvP; dihydrolipoyl dehydrogenase: lpdA; glycine cleavage system T protein (aminomethyltransferase): gcvT; glycine cleavage system H protein: gcvH (ACEP9W_04910).

## Reaction sequence 4 (genes listed for only part of it)
1. Ectoine => N(alpha)-Acetyl-L-2,4-diaminobutyrate. Ectoine + H2O <=> N(alpha)-Acetyl-L-2,4-diaminobutyrate (R09800, EC 3.5.4.44). Catalysed by ectoine hydrolase: doeA (ACEP9W_28175).
2. N(alpha)-Acetyl-L-2,4-diaminobutyrate => L-2,4-Diaminobutanoate. N(alpha)-Acetyl-L-2,4-diaminobutyrate + H2O <=> L-2,4-Diaminobutanoate + Acetate (R09801, EC 3.5.1.125). Catalysed by N2-acetyl-L-2,4-diaminobutanoate deacetylase: doeB (ACEP9W_28180).
3. L-2,4-Diaminobutanoate => L-Aspartate 4-semialdehyde. Reaction R06977.
4. L-Aspartate 4-semialdehyde => L-Aspartate. Reaction R09805.

## Reaction sequence 5 (genes listed for only part of it)
1. 3-Phospho-D-glycerate <=> 3-Phosphonooxypyruvate. 3-Phospho-D-glycerate + NAD+ <=> 3-Phosphonooxypyruvate + NADH + H+ (R01513, EC 1.1.1.95). Catalysed by D-3-phosphoglycerate dehydrogenase / 2-oxoglutarate reductase: ACEP9W_13190.
2. 3-Phosphonooxypyruvate <=> O-Phospho-L-serine. Reaction R04173.
3. O-Phospho-L-serine => L-Serine. O-Phospho-L-serine + H2O <=> L-Serine + Orthophosphate (R00582, EC 3.1.3.3). Catalysed by phosphoserine phosphatase: serB (ACEP9W_02740).

## Further reactions
  4-Phospho-L-aspartate => L-Aspartate 4-semialdehyde. L-Aspartate 4-semialdehyde + Orthophosphate + NADP+ <=> 4-Phospho-L-aspartate + NADPH + H+ (R02291, EC 1.2.1.11). Catalysed by aspartate-semialdehyde dehydrogenase: ACEP9W_14280.
  5-Hydroxyectoine <=> (2S,3S)-2-Acetamido-3-hydroxy-4-aminobutyrate. 5-Hydroxyectoine + H2O <=> (2S,3S)-2-Acetamido-3-hydroxy-4-aminobutyrate (R13638, EC 3.5.4.44). Catalysed by ectoine hydrolase: doeA.
  (2S,3S)-2-Acetamido-3-hydroxy-4-aminobutyrate => 4-Amino-L-allothreonine. (2S,3S)-2-Acetamido-3-hydroxy-4-aminobutyrate + H2O <=> 4-Amino-L-allothreonine + Acetate (R13639, EC 3.5.1.125). Catalysed by N2-acetyl-L-2,4-diaminobutanoate deacetylase: doeB.
  Glycine => 5-Aminolevulinate. Succinyl-CoA + Glycine <=> 5-Aminolevulinate + CoA + CO2 (R00830, EC 2.3.1.37). Catalysed by 5-aminolevulinate synthase: hemA (ACEP9W_15675).
  L-Threonine => L-2-Amino-3-oxobutanoic acid. L-Threonine + NAD+ <=> L-2-Amino-3-oxobutanoic acid + NADH + H+ (R01465, EC 1.1.1.103). Catalysed by threonine 3-dehydrogenase: tdh (ACEP9W_01790).
  L-Serine => L-Tryptophan. L-Serine + Indoleglycerol phosphate <=> L-Tryptophan + D-Glyceraldehyde 3-phosphate + H2O (R02722, EC 4.2.1.20). Catalysed by tryptophan synthase alpha chain: trpA (ACEP9W_14010).

Name of this pathway: Glycine, serine and threonine metabolism - Ensifer aridi
KEGG pathway eaw00260
Class: Metabolism > Amino acid metabolism

Serine is derived from 3-phospho-D-glycerate, an intermediate of glycolysis, and glycine is derived from serine. Threonine is an essential amino acid, which animals cannot synthesize. In bacteria and plants, threonine is derived from aspartate.

## Modules complete in this genome
  Betaine biosynthesis, choline => betaine (M00555)
  Glycine cleavage system (M00621)
  Betaine degradation, bacteria, betaine => pyruvate (M00975)
  Ectoine degradation, ectoine => aspartate (M00919)
